L-leucine biosynthesis in Porphyromonas gingivicanis

Class: Amino-acid biosynthesis. Proteins placed by automatic annotation (unreviewed entries).

Sub-pathway: L-leucine from 3-methyl-2-oxobutanoate
Step 4 of 4: branched-chain-amino-acid transaminase (EC 2.6.1.42). Genes: HQ36_01975 (A0A0A2G7S0)
  L-leucine + 2-oxoglutarate = 4-methyl-2-oxopentanoate + L-glutamate [RHEA:18321]
  L-valine + 2-oxoglutarate = 3-methyl-2-oxobutanoate + L-glutamate [RHEA:24813]
  L-isoleucine + 2-oxoglutarate = (S)-3-methyl-2-oxopentanoate + L-glutamate [RHEA:24801]
